Glyoxylate and dicarboxylate metabolism - Ammonicoccus fulvus
KEGG pathway afuv00630
Organism: Ammonicoccus fulvus (Prokaryotes > Bacteria > Actinomycetota > Ammonicoccus)
Projected from a reference pathway through KEGG orthologs, so not all of it need apply to this organism.
Class: Metabolism > Carbohydrate metabolism

Glyoxylate cycle (module M00012, complete in this genome):
(1) Acetyl-CoA + Oxaloacetate <=> Citrate. Citrate + CoA <=> Acetyl-CoA + H2O + Oxaloacetate (R00351, EC 2.3.3.1). Catalysed by citrate synthase: AADG42_16420.
(2) Citrate <=> cis-Aconitate. Citrate <=> cis-Aconitate + H2O (R01325, EC 4.2.1.3). Catalysed by aconitate hydratase A / 2-methylisocitrate dehydratase: AADG42_11390.
(3) cis-Aconitate <=> Isocitrate. Isocitrate <=> cis-Aconitate + H2O (R01900, EC 4.2.1.3). Catalysed by aconitate hydratase A / 2-methylisocitrate dehydratase: AADG42_11390.
(4) Isocitrate => Glyoxylate. Isocitrate <=> Succinate + Glyoxylate (R00479, EC 4.1.3.1). Catalysed by isocitrate/methylisocitrate lyase: aceA (AADG42_13760).
(5) Acetyl-CoA + Glyoxylate <=> (S)-Malate. (S)-Malate + CoA <=> Acetyl-CoA + H2O + Glyoxylate (R00472, EC 2.3.3.9). Catalysed by malate synthase: AADG42_10745.
(6) (S)-Malate <=> Oxaloacetate. (S)-Malate + NAD+ <=> Oxaloacetate + NADH + H+ (R00342, EC 1.1.1.37). Catalysed by malate dehydrogenase: AADG42_16015.

Propanoyl-CoA metabolism, propanoyl-CoA => succinyl-CoA (module M00741, partly present):
(1) Propanoyl-CoA => (S)-Methylmalonyl-CoA. ATP + Propanoyl-CoA + HCO3- <=> ADP + Orthophosphate + (S)-Methylmalonyl-CoA (R01859, EC 6.4.1.3). Catalysed by acetyl-CoA/propionyl-CoA/long-chain acyl-CoA carboxylase, biotin carboxylase, biotin carboxyl carrier protein: AADG42_06040; propionyl-CoA/long-chain acyl-CoA carboxylase carboxyl transferase subunit: AADG42_06115; acyl-CoA carboxylase epsilon subunit: AADG42_06110.
(2) (S)-Methylmalonyl-CoA => (R)-Methylmalonyl-CoA. (R)-Methylmalonyl-CoA <=> (S)-Methylmalonyl-CoA (R02765, EC 5.1.99.1). Catalysed by methylmalonyl-CoA/ethylmalonyl-CoA epimerase: mce (AADG42_08685).
(3) (R)-Methylmalonyl-CoA <=> Succinyl-CoA (R00833, EC 5.4.99.2). Catalysed by methylmalonyl-CoA mutase, N-terminal domain: AADG42_15955.

Further reactions:
* Acetyl-CoA => Acetoacetyl-CoA. 2 Acetyl-CoA <=> CoA + Acetoacetyl-CoA (R00238, EC 2.3.1.9). Catalysed by acetyl-CoA C-acetyltransferase: AADG42_01625, AADG42_08690, AADG42_13455, AADG42_18930.
* (2S)-Ethylmalonyl-CoA <=> (2R)-Ethylmalonyl-CoA (R09979, EC 5.1.99.1). Catalysed by methylmalonyl-CoA/ethylmalonyl-CoA epimerase: mce.
* D-Ribulose 1,5-bisphosphate => 2-Phosphoglycolate + 3-Phospho-D-glycerate. D-Ribulose 1,5-bisphosphate + Oxygen <=> 3-Phospho-D-glycerate + 2-Phosphoglycolate (R03140, EC 4.1.1.39). Catalysed by ribulose-bisphosphate carboxylase large chain: AADG42_17710; ribulose-bisphosphate carboxylase small chain: AADG42_17705.
* 2-Phosphoglycolate => Glycolate. 2-Phosphoglycolate + H2O <=> Glycolate + Orthophosphate (R01334, EC 3.1.3.18). Catalysed by phosphoglycolate phosphatase: AADG42_14910.
* Glycolate + Oxygen <=> Glyoxylate + Hydrogen peroxide (R00475, EC 1.1.3.15). Catalysed by glycolate dehydrogenase FAD-linked subunit: AADG42_04585, AADG42_17340.
* Hydrogen peroxide => Oxygen. 2 Hydrogen peroxide <=> Oxygen + 2 H2O (R00009, EC 1.11.1.6). Catalysed by catalase: AADG42_02720, AADG42_03655.
* Glycine => L-Serine. 5,10-Methylenetetrahydrofolate + Glycine + H2O <=> Tetrahydrofolate + L-Serine (R00945, EC 2.1.2.1). Catalysed by glycine hydroxymethyltransferase: AADG42_05375.
* Glycine => Ammonia. Glycine + Tetrahydrofolate + NAD+ <=> 5,10-Methylenetetrahydrofolate + Ammonia + CO2 + NADH + H+ (R01221, EC 1.4.1.27). Catalysed by glycine cleavage system P protein (glycine dehydrogenase): gcvP (AADG42_11050); dihydrolipoyl dehydrogenase: lpdA (AADG42_10385), lpdA (AADG42_16035); glycine cleavage system T protein (aminomethyltransferase): gcvT (AADG42_14130); glycine cleavage system H protein: gcvH (AADG42_11080).
* Formate <=> CO2. Formate + NAD+ <=> H+ + CO2 + NADH (R00519, EC 1.17.1.9). Catalysed by formate dehydrogenase major subunit: fdh (AADG42_05960); formate dehydrogenase iron-sulfur subunit: AADG42_05965.
* 2-Oxoglutarate + Glyoxylate => 2-Hydroxy-3-oxoadipate. 2-Hydroxy-3-oxoadipate + CO2 <=> 2-Oxoglutarate + Glyoxylate (R00474, EC 2.2.1.5). Catalysed by multifunctional 2-oxoglutarate metabolism enzyme: AADG42_08485.
* Glycolate => Glyoxylate. Glycolate + Acceptor <=> Glyoxylate + Reduced acceptor (R00476, EC 1.1.99.14). Catalysed by glycolate dehydrogenase FAD-linked subunit: AADG42_04585, AADG42_17340.
* L-Glutamate => L-Glutamine. ATP + L-Glutamate + Ammonia <=> ADP + Orthophosphate + L-Glutamine (R00253, EC 6.3.1.2). Catalysed by glutamine synthetase: glnA (AADG42_14220), AADG42_14310.
* Hydroxypyruvate <=> 2-Hydroxy-3-oxopropanoate (R01394, EC 5.3.1.22). Catalysed by hydroxypyruvate isomerase: AADG42_00500.
* D-Glycerate => 2-Phospho-D-glycerate. D-Glycerate + ATP <=> 2-Phospho-D-glycerate + ADP (R08572, EC 2.7.1.165). Catalysed by glycerate 2-kinase: AADG42_11455, AADG42_14095.
* Acetate => Acetyl-CoA. ATP + Acetate + CoA <=> AMP + Diphosphate + Acetyl-CoA (R00235, EC 6.2.1.1). Catalysed by acetyl-CoA synthetase: acs (AADG42_04485).
* N-Formylderivatives => Formate. 10-Formyltetrahydrofolate + H2O <=> Formate + Tetrahydrofolate (R00944, EC 3.5.1.10). Catalysed by formyltetrahydrofolate deformylase: purU (AADG42_07325), purU (AADG42_15995).

Modules complete in this genome:
* Glyoxylate cycle (M00012)
* Glycine cleavage system (M00621)
